Aminoacyl-tRNA biosynthesis - Mycolicibacterium parafortuitum
KEGG pathway mpat00970
Organism: Mycolicibacterium parafortuitum (Prokaryotes > Bacteria > Actinomycetota > Mycolicibacterium)
The steps and any description are KEGG's general ones. This genome's genes are matched to them by orthology.
Only part of this genome's gene assignments is listed here.
Class: Genetic Information Processing > Translation

[Reactions]
  L-Tyrosine => L-Tyrosyl-tRNA(Tyr). ATP + L-Tyrosine + tRNA(Tyr) <=> AMP + Diphosphate + L-Tyrosyl-tRNA(Tyr) (R02918, EC 6.1.1.1). Catalysed by tyrosyl-tRNA synthetase: tyrS (MPNTM1_03678).
  L-Alanine => L-Alanyl-tRNA. ATP + L-Alanine + tRNA(Ala) <=> AMP + Diphosphate + L-Alanyl-tRNA (R03038, EC 6.1.1.7). Catalysed by alanyl-tRNA synthetase: alaS (MPNTM1_04375).
  L-Arginine => L-Arginyl-tRNA(Arg). ATP + L-Arginine + tRNA(Arg) <=> AMP + Diphosphate + L-Arginyl-tRNA(Arg) (R03646, EC 6.1.1.19). Catalysed by arginyl-tRNA synthetase: argS (MPNTM1_02862).
  L-Asparaginyl-tRNA(Asn) => L-Aspartyl-tRNA(Asn). L-Asparaginyl-tRNA(Asn) + L-Glutamate + Orthophosphate + ADP <=> L-Aspartyl-tRNA(Asn) + L-Glutamine + ATP + H2O (R04212, EC 6.3.5.6). Catalysed by aspartyl-tRNA(Asn)/glutamyl-tRNA(Gln) amidotransferase subunit B: gatB (MPNTM1_04941); aspartyl-tRNA(Asn)/glutamyl-tRNA(Gln) amidotransferase subunit C: gatC (MPNTM1_04944).
  L-Cysteine => L-Cysteinyl-tRNA(Cys). ATP + L-Cysteine + tRNA(Cys) <=> AMP + Diphosphate + L-Cysteinyl-tRNA(Cys) (R03650, EC 6.1.1.16). Catalysed by cysteinyl-tRNA synthetase: cysS_1 (MPNTM1_01901).
  Glutaminyl-tRNA => L-Glutamyl-tRNA(Gln). Glutaminyl-tRNA + L-Glutamate + Orthophosphate + ADP <=> L-Glutamyl-tRNA(Gln) + L-Glutamine + ATP + H2O (R03905, EC 6.3.5.7). Catalysed by aspartyl-tRNA(Asn)/glutamyl-tRNA(Gln) amidotransferase subunit B: gatB; aspartyl-tRNA(Asn)/glutamyl-tRNA(Gln) amidotransferase subunit C: gatC.
  Glycine => Glycyl-tRNA(Gly). ATP + Glycine + tRNA(Gly) <=> AMP + Diphosphate + Glycyl-tRNA(Gly) (R03654, EC 6.1.1.14). Catalysed by glycyl-tRNA synthetase: glyS (MPNTM1_03319).
  L-Histidine => L-Histidyl-tRNA(His). ATP + L-Histidine + tRNA(His) <=> AMP + Diphosphate + L-Histidyl-tRNA(His) (R03655, EC 6.1.1.21). Catalysed by histidyl-tRNA synthetase: hisS (MPNTM1_04434).
  L-Isoleucine => L-Isoleucyl-tRNA(Ile). ATP + L-Isoleucine + tRNA(Ile) <=> AMP + Diphosphate + L-Isoleucyl-tRNA(Ile) (R03656, EC 6.1.1.5). Catalysed by isoleucyl-tRNA synthetase: ileS (MPNTM1_04262).
  L-Leucine => L-Leucyl-tRNA. ATP + L-Leucine + tRNA(Leu) <=> AMP + Diphosphate + L-Leucyl-tRNA (R03657, EC 6.1.1.4). Catalysed by leucyl-tRNA synthetase: leuS (MPNTM1_01284).
  L-Lysine => L-Lysyl-tRNA. ATP + L-Lysine + tRNA(Lys) <=> AMP + Diphosphate + L-Lysyl-tRNA (R03658, EC 6.1.1.6). Catalysed by lysyl-tRNA synthetase, class II: lysS (MPNTM1_01882), lysX (MPNTM1_03648).
  L-Methionine => L-Methionyl-tRNA. ATP + L-Methionine + tRNA(Met) <=> AMP + Diphosphate + L-Methionyl-tRNA (R03659, EC 6.1.1.10). Catalysed by methionyl-tRNA synthetase: metG (MPNTM1_02461).
  L-Phenylalanine => L-Phenylalanyl-tRNA(Phe). ATP + L-Phenylalanine + tRNA(Phe) <=> AMP + Diphosphate + L-Phenylalanyl-tRNA(Phe) (R03660, EC 6.1.1.20). Catalysed by phenylalanyl-tRNA synthetase alpha chain: pheS (MPNTM1_03658); phenylalanyl-tRNA synthetase beta chain: pheT (MPNTM1_03659).
  L-Proline => L-Prolyl-tRNA(Pro). ATP + L-Proline + tRNA(Pro) <=> AMP + Diphosphate + L-Prolyl-tRNA(Pro) (R03661, EC 6.1.1.15). Catalysed by prolyl-tRNA synthetase: proS (MPNTM1_04724).
  L-Serine => L-Seryl-tRNA(Ser). ATP + L-Serine + tRNA(Ser) <=> AMP + Diphosphate + L-Seryl-tRNA(Ser) (R03662, EC 6.1.1.11). Catalysed by seryl-tRNA synthetase: serS (MPNTM1_01592).
  L-Threonine => L-Threonyl-tRNA(Thr). ATP + L-Threonine + tRNA(Thr) <=> AMP + Diphosphate + L-Threonyl-tRNA(Thr) (R03663, EC 6.1.1.3). Catalysed by threonyl-tRNA synthetase: thrS (MPNTM1_04475).
  L-Tryptophan => L-Tryptophanyl-tRNA(Trp). ATP + L-Tryptophan + tRNA(Trp) <=> AMP + Diphosphate + L-Tryptophanyl-tRNA(Trp) (R03664, EC 6.1.1.2). Catalysed by tryptophanyl-tRNA synthetase: trpS (MPNTM1_00019).
  L-Valine => L-Valyl-tRNA(Val). ATP + L-Valine + tRNA(Val) <=> AMP + Diphosphate + L-Valyl-tRNA(Val) (R03665, EC 6.1.1.9). Catalysed by valyl-tRNA synthetase: valS (MPNTM1_03202).
  L-Aspartate => L-Aspartyl-tRNA(Asp). tRNA(Asp) + L-Aspartate + ATP <=> L-Aspartyl-tRNA(Asp) + Diphosphate + AMP (R05577, EC 6.1.1.12). Catalysed by aspartyl-tRNA synthetase: aspS (MPNTM1_04407).
  L-Glutamate => L-Glutamyl-tRNA(Glu). tRNA(Glu) + L-Glutamate + ATP <=> L-Glutamyl-tRNA(Glu) + Diphosphate + AMP (R05578, EC 6.1.1.17). Catalysed by glutamyl-tRNA synthetase: gltX_1 (MPNTM1_01678), gltX_2 (MPNTM1_04925).
  L-Serine => L-Seryl-tRNA(Sec). ATP + L-Serine + tRNA(Sec) <=> AMP + Diphosphate + L-Seryl-tRNA(Sec) (R08218, EC 6.1.1.11). Catalysed by seryl-tRNA synthetase: serS.
  L-Seryl-tRNA(Sec) => L-Selenocysteinyl-tRNA(Sec). L-Seryl-tRNA(Sec) + Selenophosphoric acid <=> L-Selenocysteinyl-tRNA(Sec) + Orthophosphate (R08219, EC 2.9.1.1). Catalysed by L-seryl-tRNA(Ser) seleniumtransferase: selA (MPNTM1_00371).

[Other genes on the map]
  MPNTM1_03326: tRNA-Asn [K14220]
  MPNTM1_02480: tRNA-Gln [K14223]
  MPNTM1_02188: tRNA-Glu [K14224]
  MPNTM1_04923: tRNA-Glu [K14224]
